Organism: Anaerorhabdus furcosa. Proteins placed by automatic annotation (unreviewed entries).

Sub-pathway: acetyl-CoA from acetate
Step 1 of 2: acetate kinase (EC 2.7.2.1). Genes: ackA (SAMN02745191_0858, A0A1T4LES4), ackA (SAMN02745191_2002, A0A1T4PG20)
  acetate + ATP = acetyl phosphate + ADP [RHEA:11352]

Pathway: acetyl-CoA biosynthesis (metabolic intermediate biosynthesis) in Anaerorhabdus furcosa.
